Pathway: Glycerolipid metabolism - Teichococcus cervicalis
KEGG pathway rcv00561
Organism: Teichococcus cervicalis (Prokaryotes > Bacteria > Alphaproteobacteria > Roseomonas)
Projected from a reference pathway through KEGG orthologs, so not all of it need apply to this organism.
Class: Metabolism > Lipid metabolism

## Reactions
1-Acyl-sn-glycerol 3-phosphate => Phosphatidate. Phosphatidate + CoA <=> 1-Acyl-sn-glycerol 3-phosphate + Acyl-CoA (R02241, EC 2.3.1.51). Catalysed by 1-acyl-sn-glycerol-3-phosphate acyltransferase: PFY06_15585.
Glycerol => sn-Glycerol 3-phosphate. ATP + Glycerol <=> ADP + sn-Glycerol 3-phosphate (R00847, EC 2.7.1.30). Catalysed by glycerol kinase: glpK (PFY06_20550).
Acyl phosphate + sn-Glycerol 3-phosphate => 1-Acyl-sn-glycerol 3-phosphate. Acyl phosphate + sn-Glycerol 3-phosphate <=> 1-Acyl-sn-glycerol 3-phosphate + Orthophosphate (R12241, EC 2.3.1.275). Catalysed by acyl phosphate:glycerol-3-phosphate acyltransferase: plsY (PFY06_10330).
1,2-Diacyl-sn-glycerol => 1,2-Diacyl-3-alpha-D-glucosyl-sn-glycerol. UDP-glucose + 1,2-Diacyl-sn-glycerol <=> UDP + 1,2-Diacyl-3-alpha-D-glucosyl-sn-glycerol (R10850, EC 2.4.1.337). Catalysed by 1,2-diacylglycerol 3-alpha-glucosyltransferase/glucuronosyltransferase: PFY06_10840.
Glycerol <=> Glycerone. Glycerol + NAD+ <=> Glycerone + NADH + H+ (R01034, EC 1.1.1.6). Catalysed by glycerol dehydrogenase: PFY06_06635.
D-Glyceraldehyde <=> D-Glycerate. D-Glyceraldehyde + NAD+ + H2O <=> D-Glycerate + NADH + H+ (R01752, EC 1.2.1.3). Catalysed by aldehyde dehydrogenase (NAD+): PFY06_06960, PFY06_12025, PFY06_21380.
D-Glycerate => 2-Phospho-D-glycerate. D-Glycerate + ATP <=> 2-Phospho-D-glycerate + ADP (R08572, EC 2.7.1.165). Catalysed by glycerate 2-kinase: PFY06_08690.
Acyl-[acyl-carrier protein] => Acyl phosphate. Acyl-[acyl-carrier protein] + Orthophosphate <=> Acyl phosphate + Acyl-carrier protein (R12240, EC 2.3.1.274). Catalysed by phosphate acyltransferase: plsX (PFY06_09245).
